A KEGG organism pathway
Organism: Defluviitoga tunisiensis (Prokaryotes > Bacteria > Thermotogota > Defluviitoga)
Genes are placed on KEGG's reference pathway by orthology. The organism may not use every step.

Reactions
- L-Tyrosine <=> 3-(4-Hydroxyphenyl)pyruvate. L-Tyrosine + 2-Oxoglutarate <=> 3-(4-Hydroxyphenyl)pyruvate + L-Glutamate (R00734, EC 2.6.1.1, 2.6.1.9). Catalysed by aspartate aminotransferase: DTL3_0407, aspC (DTL3_1271); histidinol-phosphate aminotransferase: DTL3_0720.
- L-Tyrosine <=> Phenol. L-Tyrosine + H2O <=> Phenol + Pyruvate + Ammonia (R00728, EC 4.1.99.2). Catalysed by tyrosine phenol-lyase: tpl (DTL3_0081).
- 3,4-Dihydroxyphenylethyleneglycol <=> 3,4-Dihydroxymandelaldehyde. 3,4-Dihydroxyphenylethyleneglycol + NAD+ <=> 3,4-Dihydroxymandelaldehyde + NADH + H+ (R04880, EC 1.1.1.1). Catalysed by alcohol dehydrogenase, propanol-preferring: DTL3_0951.

Name of this pathway: Tyrosine metabolism - Defluviitoga tunisiensis
KEGG pathway dtn00350
Class: Metabolism > Amino acid metabolism
